MapMan bin: Protein biosynthesis > ribosome biogenesis > large ribosomal subunit (LSU) > LSU proteome > component RPL27
Species: Oryza brachyantha
Database: MapMan bin assignment (PLAZA 5.0)
Identifier: 17.1.2.1.27
Parent bin: Protein biosynthesis > ribosome biogenesis > large ribosomal subunit (LSU) > LSU proteome

Genes assigned to this bin (2):
- LOC102712937 (60S ribosomal protein L27-3-like)
- LOC102710596 (60S ribosomal protein L27-3-like)
